Carbohydrate metabolism > sucrose metabolism > triose-phosphate translocation > triose phosphate:phosphate translocator
Musa acuminata, MapMan bin assignment (PLAZA 5.0)

Identifier: 3.1.1.1
Parent bin: Carbohydrate metabolism > sucrose metabolism > triose-phosphate translocation

Genes assigned to this bin (2):
- Ma03_g03020
- Ma10_g15210
